# Cell wall > cutin and suberin > cuticular lipid formation > monoacylglyceryl ester monomer synthesis > suberin sn-glycerol-3-phosphate acyltransferase

Organism: Arabidopsis thaliana
Source: MapMan bin assignment (Mercator4 X4, Ensembl Plants 39)

Genes assigned to this bin (1):
- GPAT7 (glycerol-3-phosphate acyltransferase 7)

Identifier: 21.9.1.5.2
Parent bin: Cell wall > cutin and suberin > cuticular lipid formation > monoacylglyceryl ester monomer synthesis
